One subsystem of 2016505.3 (emmamglass/ProbioticsAndWomensHealth), a genome-scale metabolic model of Parenemella sanctibonifatiensis: 4 reactions and 8 genes.
The model file names no subsystems; reactions are grouped by the subsystem or pathway that their identifiers have in BiGG, VMH, KEGG or MetaCyc, so a group may be only a fragment of its pathway.
The model names genes by KEGG entries, such as pam:PANA_1376. These are probably homologs, not this organism's own genes.

reaction | equation | compartment | EC | gene rule | PMID
alkanesulfonate, reduced-FMN:oxygen oxidoreductase | Alkanesulfonate + O2 + FMNH2 <=> Sulfite + RCHO + H2O + FMN | cytosol | 1.14.14.5 | pam:PANA_1376 or diz:CT688_10490 or bra:BRADO4512 or ret:RHE_PB00119 | -
thiosulfate:cyanide sulfurtranserase | HCN + H2S2O3 <=> Thiocyanate + H+ + Sulfite | cytosol | 2.8.1.1 | gob:Gobs_1776 or bri:FDF13_08965 | -
thiosulfate:6-decylubiquinone oxidoreductase | Decylubiquinone + 2 H2S2O3 <=> Decylubiquinol + Tetrathionate | cytosol | 1.8.5.2 | serw:FY030_06135 or gfo:GFO_3158 | -
L-Homocysteine Hydrogen-Sulfide-Lyase (Deaminating; 2-Oxobutanoate-Forming) | H2O + Homocysteine => NH3 + H+ + 2-Oxobutyrate + H2S | cytosol | 4.4.1.2 | - | -

Subsystem: Sulfur metabolism